Lipid metabolism > lipid degradation > phospholipase activities > phospholipase A1 activities
Helianthus annuus, MapMan bin assignment (PLAZA 5.0)

Identifier: 5.7.2.1
Parent bin: Lipid metabolism > lipid degradation > phospholipase activities
Child terms with annotated genes: Lipid metabolism > lipid degradation > phospholipase activities > phospholipase A1 activities > phospholipase A1 (PC-PLA1) (19); Lipid metabolism > lipid degradation > phospholipase activities > phospholipase A1 activities > phospholipase A1 (PA-PLA1) (1); Lipid metabolism > lipid degradation > phospholipase activities > phospholipase A1 activities > phosphatidylglycerol lipase (PLIP1) (5)

Lipid metabolism > lipid degradation > phospholipase activities > phospholipase A1 activities > phospholipase A1 (PC-PLA1) (19):
HanXRQChr13g0401131, HanXRQChr04g0106061, HanXRQChr11g0325811, HanXRQChr05g0152751, HanXRQChr01g0005201, HanXRQChr15g0481581, HanXRQChr05g0152761, HanXRQChr03g0092991, HanXRQChr10g0313601, HanXRQChr04g0095491, HanXRQChr03g0092971, HanXRQChr01g0003891, HanXRQChr03g0078501, HanXRQChr05g0130071, HanXRQChr04g0095501, HanXRQChr12g0382141, HanXRQChr06g0168351, HanXRQChr06g0167901, HanXRQChr16g0521341

Lipid metabolism > lipid degradation > phospholipase activities > phospholipase A1 activities > phospholipase A1 (PA-PLA1) (1):
- HanXRQChr03g0062111

Lipid metabolism > lipid degradation > phospholipase activities > phospholipase A1 activities > phosphatidylglycerol lipase (PLIP1) (5):
HanXRQChr04g0120241, HanXRQChr06g0167811, HanXRQChr06g0170641, HanXRQChr10g0285391, HanXRQChr15g0464201
